Gluconeogenesis in Vibrio superstes NBRC 103154

Class: Carbohydrate biosynthesis. Proteins placed by automatic annotation (unreviewed entries).

Member: glucose-6-phosphate isomerase (EC 5.3.1.9). Genes: pgi (VSU01S_38890, A0A511QW89)
  alpha-D-glucose 6-phosphate = beta-D-fructose 6-phosphate [RHEA:11816]
Member: triose-phosphate isomerase (EC 5.3.1.1). Genes: tpiA (VSU01S_29760, A0A511QTR1)
  D-glyceraldehyde 3-phosphate = dihydroxyacetone phosphate [RHEA:18585]
Member: phosphoenolpyruvate carboxykinase (ATP) (EC 4.1.1.49). Genes: pckA (VSU01S_03750, A0A511QLD3)
  oxaloacetate + ATP = phosphoenolpyruvate + ADP + CO2 [RHEA:18617]
